A KEGG organism pathway
Organism: Quatrionicoccus australiensis (Prokaryotes > Bacteria > Betaproteobacteria > Quatrionicoccus)
The steps and any description are KEGG's general ones. This genome's genes are matched to them by orthology.

[Reaction sequence 1]
1) 3,4-Dihydroxyphenylacetate <=> 2-Hydroxy-5-carboxymethylmuconate semialdehyde. 3,4-Dihydroxyphenylacetate + Oxygen <=> 2-Hydroxy-5-carboxymethylmuconate semialdehyde (R03303, EC 1.13.11.15). Catalysed by 3,4-dihydroxyphenylacetate 2,3-dioxygenase: hpaD (KI612_13745), hpaD (KI612_13750).
2) 2-Hydroxy-5-carboxymethylmuconate semialdehyde <=> 5-Carboxymethyl-2-hydroxymuconate. 2-Hydroxy-5-carboxymethylmuconate semialdehyde + NAD+ + H2O <=> 5-Carboxymethyl-2-hydroxymuconate + NADH + H+ (R04418, EC 1.2.1.60). Catalysed by 5-carboxymethyl-2-hydroxymuconic-semialdehyde dehydrogenase: hpaE (KI612_13755).
3) 5-Carboxymethyl-2-hydroxymuconate <=> 5-Carboxy-2-oxohept-3-enedioate (R04379, EC 5.3.3.10). Catalysed by 5-carboxymethyl-2-hydroxymuconate isomerase: KI612_13740, KI612_16495.
4) 5-Carboxy-2-oxohept-3-enedioate => 2-Hydroxyhepta-2,4-dienedioate. 5-Carboxy-2-oxohept-3-enedioate <=> 2-Hydroxyhepta-2,4-dienedioate + CO2 (R04380, EC 4.1.1.68). Catalysed by 5-oxopent-3-ene-1,2,5-tricarboxylate decarboxylase / 2-hydroxyhepta-2,4-diene-1,7-dioate isomerase: KI612_13760, KI612_13765.
5) 2-Hydroxyhepta-2,4-dienedioate <=> 2-Oxohept-3-enedioate. 2-Oxohept-3-enedioate <=> 2-Hydroxyhepta-2,4-dienedioate (R04134, EC 5.3.3.-). Catalysed by 5-oxopent-3-ene-1,2,5-tricarboxylate decarboxylase / 2-hydroxyhepta-2,4-diene-1,7-dioate isomerase: KI612_13760, KI612_13765.

[Further reactions]
- L-Tyrosine <=> 3-(4-Hydroxyphenyl)pyruvate. L-Tyrosine + 2-Oxoglutarate <=> 3-(4-Hydroxyphenyl)pyruvate + L-Glutamate (R00734, EC 2.6.1.57, 2.6.1.9). Catalysed by histidinol-phosphate aminotransferase: KI612_03930, KI612_14250; aromatic-amino-acid transaminase: KI612_09220.
- 3-Fumarylpyruvate => Pyruvate + Fumarate. 3-Fumarylpyruvate + H2O <=> Fumarate + Pyruvate (R01085, EC 3.7.1.20). Catalysed by fumarylpyruvate hydrolase: KI612_04000.
- 2-Hydroxyhepta-2,4-dienedioate => 2,4-Dihydroxyhept-2-enedioate. 2-Hydroxyhepta-2,4-dienedioate + H2O <=> 2,4-Dihydroxyhept-2-enedioate (R06897, EC 4.2.1.-). Catalysed by 2-oxo-hept-3-ene-1,7-dioate hydratase: hpaH (KI612_13735).
- 2,4-Dihydroxyhept-2-enedioate => Succinate semialdehyde. Succinate semialdehyde + Pyruvate <=> 2,4-Dihydroxyhept-2-enedioate (R01647, EC 4.1.2.52). Catalysed by 4-hydroxy-2-oxoheptanedioate aldolase: KI612_13730.
- Succinate semialdehyde => Succinate. Succinate semialdehyde + NAD+ + H2O <=> Succinate + NADH + H+ (R00713, EC 1.2.1.16). Catalysed by succinate-semialdehyde dehydrogenase / glutarate-semialdehyde dehydrogenase: KI612_02265, KI612_13725.
- Succinate semialdehyde => Succinate. Succinate semialdehyde + NADP+ + H2O <=> Succinate + NADPH + H+ (R00714, EC 1.2.1.16, 1.2.1.79). Catalysed by succinate-semialdehyde dehydrogenase / glutarate-semialdehyde dehydrogenase: KI612_02265, KI612_13725.
- 2-Oxohept-3-enedioate => 2,4-Dihydroxyhept-2-enedioate. 2-Oxohept-3-enedioate + H2O <=> 2,4-Dihydroxyhept-2-enedioate (R04132, EC 4.2.1.-). Catalysed by 2-oxo-hept-3-ene-1,7-dioate hydratase: hpaH.

[Compounds on the reference map, across all species]
Pyruvate; Succinate; L-Tyrosine; Fumarate; Phenol; Acetoacetate; Succinate semialdehyde; 3,4-Dihydroxy-L-phenylalanine; Tyramine; Hydroquinone; Homogentisate; L-Noradrenaline; 2,5-Dihydroxybenzoate; 4-Hydroxyphenylacetate; L-Adrenaline; 4-Coumarate; Dopaquinone; 4-Maleylacetoacetate; 3,5-Diiodo-L-tyrosine; 4-Fumarylacetoacetate; 3,4-Dihydroxyphenylacetate; 3-(4-Hydroxyphenyl)pyruvate; Maleic acid; L-Dopachrome; Thyroxine; Rosmarinate; Maleylpyruvate; N-Methyltyramine; Triiodothyronine; 3-Fumarylpyruvate; 3-Iodo-L-tyrosine; 2-Oxohept-3-enedioate; 4-Chlorophenylacetate; Dopamine; 4-Hydroxyphenylacetaldehyde; (R)-3-(4-Hydroxyphenyl)lactate; 3,4-Dihydroxyphenylacetaldehyde; 3-(3,4-Dihydroxyphenyl)pyruvate; 5-Carboxy-2-oxohept-3-enedioate; 5,6-Dihydroxyindole-2-carboxylate; 5-Carboxymethyl-2-hydroxymuconate; 3-Amino-3-(4-hydroxyphenyl)propanoate; 2-Hydroxy-5-carboxymethylmuconate semialdehyde; 4-(L-Alanin-3-yl)-2-hydroxy-cis,cis-muconate 6-semialdehyde; 5-(L-Alanin-3-yl)-2-hydroxy-cis,cis-muconate 6-semialdehyde; 4-Hydroxyphenylacetyl-CoA; 2-Hydroxy-3-(4-hydroxyphenyl)propenoate; 3,4-Dihydroxyphenylethyleneglycol; 3,4-Dihydroxymandelaldehyde; 5,6-Dihydroxyindole; Indole-5,6-quinone; 3,4-Dihydroxymandelate; 3-Methoxy-4-hydroxyphenylacetaldehyde; Homovanillate; 3-Methoxy-4-hydroxyphenylglycolaldehyde; 3-Methoxy-4-hydroxymandelate; Gentisate aldehyde; 3-Methoxytyramine; L-Metanephrine; L-Normetanephrine; 3-Hydroxyphenylacetate; 3-Methoxy-4-hydroxyphenylethyleneglycol; 4-Hydroxyphenylacetylglutamic acid; p-Hydroxyphenylacetylglycine; 2-Hydroxyhepta-2,4-dienedioate; 2-Carboxy-2,3-dihydro-5,6-dihydroxyindole; 4-Hydroxyphenylethanol; Salidroside; Stizolobate; Stizolobinate; Hordenine; 2,4-Dihydroxyhept-2-enedioate; 3,4-Dihydroxyphenylpropanoate; Cysteinyldopa; Phaeomelanin; Eumelanin; 5,6-Indolequinone-2-carboxylic acid; (R)-3-(3,4-Dihydroxyphenyl)lactate; Atromentin

Name of this pathway: Tyrosine metabolism - Quatrionicoccus australiensis
KEGG pathway qau00350
Class: Metabolism > Amino acid metabolism

[Modules complete in this genome]
- Homoprotocatechuate degradation, homoprotocatechuate => 2-oxohept-3-enedioate (M00533)

[Related pathways]
- Citrate cycle (TCA cycle); Phenylalanine metabolism; Phenylalanine, tyrosine and tryptophan biosynthesis; Pyruvate metabolism; Dioxin degradation; Butanoate metabolism
